MapMan bin: Chromatin organisation > post-translational histone modification > histone lysine methylation > histone methylation reader activities > histone H3K9 methylation reader (AGDP1)
Species: Triticum aestivum
Database: MapMan bin assignment (PLAZA 5.0)
Identifier: 12.3.3.9.1
Parent bin: Chromatin organisation > post-translational histone modification > histone lysine methylation > histone methylation reader activities

Genes assigned to this bin (3):
- LOC123180315 (protein AGENET DOMAIN (AGD)-CONTAINING P1)
- LOC123110296 (protein AGENET DOMAIN (AGD)-CONTAINING P1)
- LOC123189934 (protein AGENET DOMAIN (AGD)-CONTAINING P1)
